Phospholipid metabolism in Candidatus Deianiraea vastatrix

Class: Lipid metabolism. Proteins placed by automatic annotation (unreviewed entries).

Member: acyl phosphate:glycerol-3-phosphate acyltransferase (EC 2.3.1.275). Genes: plsY (Deia_00374, A0A5B8XCU4)
  an acyl phosphate + sn-glycerol 3-phosphate = a 1-acyl-sn-glycero-3-phosphate + phosphate [RHEA:34075]
Member: phosphate acyltransferase (EC 2.3.1.274). Genes: plsX (Deia_01163, A0A5B8XF93)
  a fatty acyl-[ACP] + phosphate = an acyl phosphate + holo-[ACP] [RHEA:42292]
